One subsystem of 114527.3 (emmamglass/ProbioticsAndWomensHealth), a genome-scale metabolic model of Mogibacterium diversum: 10 reactions and 8 genes.
The model file names no subsystems; reactions are grouped by the subsystem or pathway that their identifiers have in BiGG, VMH, KEGG or MetaCyc, so a group may be only a fragment of its pathway.
Identifiers like mdv:C5Q96_05335 are KEGG genes, often of other species, which seem to stand in for this genome's matching genes.

1. 5-Amino-6-(5-Phosphoribitylamino)Uracil:Nadp+ 1'-Oxidoreductase, EC 1.1.1.193
   5-Amino-6--5-phosphoribitylaminouracil + NADP <-> NADPH + H+ + 5-Amino-6--5-phosphoribosylaminouracil  (cytosol)
   Genes: mdv:C5Q96_05335

2. 3,4-Dihydroxy-2-butanone 4-phosphate synthase, EC 4.1.99.12
   D-Ribulose5-phosphate -> 3-4-dihydroxy-2-butanone4-phosphate + Formate + H+  (cytosol)
   Genes: mdv:C5Q96_05325

3. 5-amino-6-(D-ribitylamino)uracil butanedionetransferase, EC 2.5.1.78
   4--1-D-Ribitylamino-5-aminouracil + 3-4-dihydroxy-2-butanone4-phosphate -> 2 H2O + Phosphate + H+ + 6-7-Dimethyl-8--1-D-ribityllumazine  (cytosol)
   Genes: mdv:C5Q96_05320

4. 6,7-Dimethyl-8-(1-D-ribityl)lumazine:6,7-dimethyl-8-(1-D-ribityl), EC 2.5.1.9
   2 6-7-Dimethyl-8--1-D-ribityllumazine + H+ -> 4--1-D-Ribitylamino-5-aminouracil + Riboflavin  (cytosol)
   Genes: mdv:C5Q96_05330

5. ATP:riboflavin 5'-phosphotransferase, EC 2.7.1.26
   Riboflavin + ATP <-> FMN + ADP  (cytosol)
   Genes: mdv:C5Q96_03260 or sbr:SY1_23010

6. ATP:FMN adenylyltransferase, EC 2.7.7.2
   ATP + FMN -> FAD + PPi  (cytosol)
   Genes: mdv:C5Q96_03260 or sbr:SY1_23010

7. Fmn Hydrolase, EC 3.1.3.-, 3.1.3.102, 3.1.3.2
   H2O + FMN -> Phosphate + H+ + Riboflavin  (cytosol)
   Genes: bih:BIP78_0102

8. GTP 7,8-8,9-dihydrolase (diphosphate-forming), EC 3.5.4.25
   3 H2O + GTP -> PPi + Formate + 3 H+ + 2,5-Diamino-6-(5'-phosphoribosylamino)-4-pyrimidineone  (cytosol)
   Genes: mdv:C5Q96_05325

9. 2,5-Diamino-6-hydroxy-4-(5-phosphoribosylamino)-pyrimidine 2-aminohydrolase, EC 3.5.4.26
   2,5-Diamino-6-(5'-phosphoribosylamino)-4-pyrimidineone + H2O + H+ -> 5-Amino-6--5-phosphoribosylaminouracil + NH3  (cytosol)
   Genes: mdv:C5Q96_05335

10. 5-amino-6-(5-phosphoribitylamino)uracil phosphatase, EC 3.1.3.-, 3.1.3.104
   H2O + 5-Amino-6--5-phosphoribitylaminouracil -> Phosphate + 4--1-D-Ribitylamino-5-aminouracil  (cytosol)
   Genes: bih:BIP78_0102 or bmet:BMMGA3_09445

Genes: mdv:C5Q96_03260, sbr:SY1_23010, mdv:C5Q96_05330, mdv:C5Q96_05335, mdv:C5Q96_05325, mdv:C5Q96_05320, bih:BIP78_0102, bmet:BMMGA3_09445

Subsystem: Riboflavin metabolism